Pyridoxine 5'-phosphate biosynthesis in Kingella potus

Class: Cofactor biosynthesis. Proteins placed by automatic annotation (unreviewed entries).

Sub-pathway: pyridoxine 5'-phosphate from D-erythrose 4-phosphate
Step 3 of 5: phosphoserine transaminase (EC 2.6.1.52). Genes: serC (NCTC13336_01692, A0A377R2T0)
  4-(phosphooxy)-L-threonine + 2-oxoglutarate = (R)-3-hydroxy-2-oxo-4-phosphooxybutanoate + L-glutamate [RHEA:16573]
  O-phospho-L-serine + 2-oxoglutarate = 3-phosphooxypyruvate + L-glutamate [RHEA:14329]
Step 4 of 5: 4-hydroxythreonine-4-phosphate dehydrogenase (EC 1.1.1.262). Genes: pdxA1 (NCTC13336_00674, A0A377QYN9)
  4-(phosphooxy)-L-threonine + NAD(+) = 3-amino-2-oxopropyl phosphate + CO2 + NADH [RHEA:32275]
Step 5 of 5: pyridoxine 5'-phosphate synthase (EC 2.6.99.2). Genes: pdxJ (NCTC13336_00124, A0A377QX10)
  3-amino-2-oxopropyl phosphate + 1-deoxy-D-xylulose 5-phosphate = pyridoxine 5'-phosphate + phosphate + 2 H2O + H(+) [RHEA:15265]
